L-proline degradation into L-glutamate in Aspergillus taichungensis

Class: Amino-acid degradation. Proteins placed by automatic annotation (unreviewed entries).

Sub-pathway: L-glutamate from L-proline
Step 2 of 2: L-glutamate gamma-semialdehyde dehydrogenase (EC 1.2.1.88). Genes: BDW42DRAFT_177160 (A0A2J5HJJ9), BDW42DRAFT_200008 (A0A2J5I1T1)
  L-glutamate 5-semialdehyde + NAD(+) + H2O = L-glutamate + NADH + 2 H(+) [RHEA:30235]
